Carbohydrate-active enzymes of one genome, by CAZy family (locus or protein name [GenBank protein]).
Glycoside Hydrolases (GH) in 19 proteins; GlycosylTransferases (GT) in 24 proteins; Carbohydrate Esterases (CE) in 3 proteins; Carbohydrate-Binding Modules (CBM) in 5 proteins

GH3
  HBM82_16310 (NagZ) [QJH08104.1]
GH23
  HBM82_04055 [QJH05886.1]
  HBM82_02345 [QJH05598.1]
  HBM82_17940 [QJH08395.1]
  HBM82_04040 [QJH08618.1]
GH23+CBM50+CBM50+CBM50+CBM50+CBM50+CBM50+CBM50+CBM50
  HBM82_13145 [QJH07546.1]
GH24
  HBM82_04980 [QJH06056.1]
  HBM82_12685 [QJH07464.1]
GH25
  HBM82_17895 [QJH08386.1]
GH103
  HBM82_06335 (MltB) [QJH06301.1]
  HBM82_18835 [QJH08547.1]
GH108
  HBM82_13270 [QJH07568.1]
  HBM82_12325 (fragment) [QJH07395.1]
  HBM82_05455 [QJH06145.1]
  HBM82_12385 [QJH07406.1]
GHnc
  HBM82_04930 [QJH06048.1]
  HBM82_04505 (MltG) [QJH05971.1]
  HBM82_06330 [QJH06300.1]
GT2
  HBM82_14110 (PgaC) [QJH07726.1]
  HBM82_04210 [QJH05915.1]
  HBM82_05040 [QJH06067.1]
  HBM82_02735 [QJH05665.1]
  HBM82_18520 [QJH08495.1]
  HBM82_16210 [QJH08086.1]
  HBM82_06780 [QJH06382.1]
  HBM82_07175 (PgaC) [QJH06452.1]
GT4
  HBM82_18525 [QJH08496.1]
  HBM82_16625 [QJH08163.1]
  HBM82_16300 [QJH08779.1]
  HBM82_18540 (fragment) [QJH08499.1]
  HBM82_02740 [QJH05666.1]
GT19
  HBM82_09980 (LpxB) [QJH06969.1]
GT20
  HBM82_14925 (fragment) [QJH08753.1]
GT25
  HBM82_02750 [QJH05668.1]
GT28
  HBM82_00715 (MurG) [QJH05309.1]
GT30
  HBM82_00835 [QJH05333.1]
GT51
  HBM82_13865 (MtgA) [QJH07681.1]
  HBM82_06510 (MrcB) [QJH06333.1]
  HBM82_01445 (PonA) [QJH05439.1]
GT119
  HBM82_06340 (RodA) [QJH06302.1]
  HBM82_17545 (FtsW) [QJH08324.1]
GT122
  HBM82_18530 [QJH08497.1]
CE4
  HBM82_00645 (PuuE) [QJH05298.1]
CE4+GH153
  HBM82_14115 (PgaB) [QJH07727.1]
CE11
  HBM82_00745 [QJH05315.1]
CBM50
  HBM82_05735 [QJH06196.1]
  HBM82_18010 [QJH08404.1]
  HBM82_00580 [QJH05286.1]
  HBM82_14830 (LysM) [QJH07852.1]

Together, these records describe Acinetobacter baumannii VB2181.